A KEGG organism pathway
Organism: Nosocomiicoccus ampullae (Prokaryotes > Bacteria > Bacilli > Nosocomiicoccus)
The steps and any description are KEGG's general ones. This genome's genes are matched to them by orthology.

## Interactions and regulation (reference wiring, genes placed by orthology)
  Orthophosphate is linked to the complex of pstB + pstA + pstC + KPF49_03845 [pstS] (relation type not given).
  Teichoic acid is linked to the complex of tagH/KPF49_05940 [tagH]/KPF49_07065 [tagH] + KPF49_02140 [tagG]/KPF49_05935 [tagG] (relation type not given).
  Hemine is linked to the complex of KPF49_07025 [hrtA] + KPF49_07030 [hrtB] (relation type not given).
  Molybdate is linked to the complex of modB + modA (relation type not given).
  Maltose/Maltodextrin is linked to KPF49_06260 [msmX] (relation type not given).
  Betaine/Choline/L-Proline is linked to the complex of KPF49_06885 [opuA]/KPF49_07685 [opuA] + KPF49_06890 [opuBD]/KPF49_06900 [opuBD] + KPF49_06895 [opuC]/KPF49_07680 [opuC] (relation type not given).
  Galactose oligosaccharide/Cyclomaltodextrin/Maltodextrin is linked to KPF49_06260 [msmX] (relation type not given).
  Bacitracin is linked to the complex of KPF49_05305 [braD] + KPF49_05300 [braE] (relation type not given).
  Melibiose/Raffinose/Isomaltotriose is linked to KPF49_06260 [msmX] (relation type not given).
  Mannitol/D-Sorbitol is linked to KPF49_06260 [msmX] (relation type not given).
  D-Methionine is linked to the complex of KPF49_01570 [metN]/KPF49_06800 [metN]/KPF49_07755 [metN] + KPF49_01575 [metI]/KPF49_06795 [metI]/KPF49_07750 [metI] + KPF49_01580 [metQ] group (KPF49_01580 [metQ], KPF49_06785 [metQ], KPF49_06790 [metQ], KPF49_07745 [metQ]) (relation type not given).
  Sucrose/Maltose/alpha,alpha-Trehalose is linked to KPF49_06260 [msmX] (relation type not given).
  Oligopeptide is linked to the complex of KPF49_00115 [oppF] + KPF49_00110 [oppD] + KPF49_00105 [oppC] + KPF49_00100 [oppB] + KPF49_00095 [oppA]/KPF49_00260 [oppA] (relation type not given).
  Cellobiose is linked to KPF49_06260 [msmX] (relation type not given).
  alpha-1,5-L-Arabinobiose/alpha-1,5-L-Arabinotriose/alpha-1,5-L-Arabinotetraose is linked to KPF49_06260 [msmX] (relation type not given).
  Chitobiose is linked to KPF49_06260 [msmX] (relation type not given).
  Manganese is linked to the complex of KPF49_07590 [mntA] + KPF49_07585 [mntB] + KPF49_07580 [mntC] (relation type not given).
  D-Glucose/D-Mannose is linked to KPF49_06260 [msmX] (relation type not given).
  Zinc cation is linked to the complex of KPF49_03755 [znuC] + KPF49_03760 [znuB] + KPF49_06150 [znuA] (relation type not given).
  Biotin is linked to KPF49_01695 [bioY] (relation type not given).
  Biotin is linked to the complex of KPF49_00625 [ecfT] + KPF49_00615 [ecfA1] + KPF49_01695 [bioY] + KPF49_00620 [ecfA2] (relation type not given).

## Genes
  modA (KPF49_07950): molybdate ABC transporter substrate-binding protein [K02020]
  modA (KPF49_07955): molybdate ABC transporter substrate-binding protein [K02020]
  modB (KPF49_07945): molybdate ABC transporter permease subunit [K02018]
  KPF49_06895: osmoprotectant ABC transporter substrate-binding protein [K05845]
  KPF49_07680: ABC transporter permease subunit [K05845]
  KPF49_06890: ABC transporter permease [K05846]
  KPF49_06900: ABC transporter permease [K05846]
  KPF49_06885: ABC transporter ATP-binding protein [K05847; EC 7.6.2.9]
  KPF49_07685: betaine/proline/choline family ABC transporter ATP-binding protein [K05847; EC 7.6.2.9]
  KPF49_06260: ABC transporter ATP-binding protein [K10112; EC 7.5.2.-]
  KPF49_03845: phosphate ABC transporter substrate-binding protein PstS family protein [K02040]
  pstC (KPF49_03850): phosphate ABC transporter permease subunit PstC [K02037]
  pstA (KPF49_03855): phosphate ABC transporter permease PstA [K02038]
  pstB (KPF49_03860): phosphate ABC transporter ATP-binding protein PstB [K02036; EC 7.3.2.1]
  KPF49_01580: methionine ABC transporter substrate-binding protein [K02073]
  KPF49_06785: hypothetical protein [K02073]
  KPF49_06790: hypothetical protein [K02073]
  KPF49_07745: MetQ/NlpA family ABC transporter substrate-binding protein [K02073]
  KPF49_01575: ABC transporter permease [K02072]
  KPF49_06795: ABC transporter permease [K02072]
  KPF49_07750: ABC transporter permease [K02072]
  KPF49_01570: ATP-binding cassette domain-containing protein [K02071]
  KPF49_06800: ATP-binding cassette domain-containing protein [K02071]
  KPF49_07755: ATP-binding cassette domain-containing protein [K02071]
  KPF49_00095: peptide ABC transporter substrate-binding protein [K15580]
  KPF49_00260: peptide ABC transporter substrate-binding protein [K15580]
  KPF49_00100: ABC transporter permease [K15581]
  KPF49_00105: ABC transporter permease [K15582]
  KPF49_00110: ABC transporter ATP-binding protein [K15583]
  KPF49_00115: ATP-binding cassette domain-containing protein [K10823]
  KPF49_07580: zinc ABC transporter substrate-binding protein [K19975]
  KPF49_07585: metal ABC transporter permease [K19976]
  KPF49_07590: metal ABC transporter ATP-binding protein [K19973; EC 7.2.2.5]
  KPF49_06150: zinc ABC transporter substrate-binding protein [K09815]
  KPF49_03760: metal ABC transporter permease [K09816]
  KPF49_03755: metal ABC transporter ATP-binding protein [K09817; EC 7.2.2.20]
  KPF49_01695: biotin transporter BioY [K03523]
  KPF49_00625: energy-coupling factor transporter transmembrane protein EcfT [K16785]
  KPF49_00615: energy-coupling factor transporter ATPase [K16786; EC 7.-.-.-]
  KPF49_00620: energy-coupling factor transporter ATPase [K16787; EC 7.-.-.-]
  KPF49_02140: ABC transporter permease [K09692]
  KPF49_05935: hypothetical protein [K09692]
  tagH (KPF49_02145): teichoic acids export ABC transporter ATP-binding subunit TagH [K09693; EC 7.5.2.4]
  KPF49_05940: hypothetical protein [K09693; EC 7.5.2.4]
  KPF49_07065: ABC transporter ATP-binding protein [K09693; EC 7.5.2.4]
  KPF49_07030: ABC transporter permease [K09813]
  KPF49_07025: ABC transporter ATP-binding protein [K09814; EC 7.6.2.-]
  KPF49_05300: ABC transporter permease [K19084]
  KPF49_05305: ABC transporter ATP-binding protein [K19083]
  KPF49_01040: hypothetical protein [K16919]
  KPF49_01035: ABC transporter ATP-binding protein [K16921]
  KPF49_06195: ABC transporter ATP-binding protein/permease [K18889]
  KPF49_06190: ABC transporter ATP-binding protein/permease [K18890]
  KPF49_03110: ABC transporter ATP-binding protein/permease [K18887]
  KPF49_03115: ABC transporter ATP-binding protein/permease [K18888]
  KPF49_01160: ATP-binding cassette domain-containing protein [K16012]
  KPF49_01155: ATP-binding cassette domain-containing protein [K16013]

The pathway described above: ABC transporters - Nosocomiicoccus ampullae
KEGG pathway namp02010
Class: Environmental Information Processing > Membrane transport

The ATP-binding cassette (ABC) transporters form one of the largest known protein families, and are widespread in bacteria, archaea, and eukaryotes. They couple ATP hydrolysis to active transport of a wide variety of substrates such as ions, sugars, lipids, sterols, peptides, proteins, and drugs. The structure of a prokaryotic ABC transporter usually consists of three components; typically two integral membrane proteins each having six transmembrane segments, two peripheral proteins that bind and hydrolyze ATP, and a periplasmic (or lipoprotein) substrate-binding protein. Many of the genes for the three components form operons as in fact observed in many bacterial and archaeal genomes. On the other hand, in a typical eukaryotic ABC transporter, the membrane spanning protein and the ATP-binding protein are fused, forming a multi-domain protein with the membrane-spanning domain (MSD) and the nucleotide-binding domain (NBD).
